Lelliottia_amnigena_S20_bc20_testmultiplegenomes (TheMEMOLab/SalmonMicrobialGenomeAtlas_SMGA): NAD metabolism
Organism: Lelliottia amnigena
20 reactions and 64 genes.

1. NAD diphosphatase (NADDP), EC 3.6.1.22, 3.6.1.9
   H2O + NAD+ -> AMP + 2 H+ + NMN  (cytosol)
   Genes: Lelliottia_amnigena_S20_bc20__testmultiplegenomes.RAST.CDS.4715 or Lelliottia_amnigena_S20_bc20__testmultiplegenomes.RAST.CDS.4714 or Lelliottia_amnigena_S20_bc20__testmultiplegenomes.RAST.CDS.4713

2. nicotinamide-nucleotide adenylyltransferase (NMNAT), EC 2.7.7.1, 2.7.7.18
   ATP + H+ + NMN -> NAD+ + Diphosphate  (cytosol)
   Genes: (Lelliottia_amnigena_S20_bc20__testmultiplegenomes.RAST.CDS.5371 or Lelliottia_amnigena_S20_bc20__testmultiplegenomes.RAST.CDS.5372 or Lelliottia_amnigena_S20_bc20__testmultiplegenomes.RAST.CDS.5373) or Lelliottia_amnigena_S20_bc20__testmultiplegenomes.RAST.CDS.8140

3. NMN phosphatase (NMNPH)
   ADP + H+ + NMN -> ATP + N-Ribosylnicotinamide  (cytosol)
   Genes: Lelliottia_amnigena_S20_bc20__testmultiplegenomes.RAST.CDS.5372 or Lelliottia_amnigena_S20_bc20__testmultiplegenomes.RAST.CDS.5373 or Lelliottia_amnigena_S20_bc20__testmultiplegenomes.RAST.CDS.5371

4. Purine-Nucleoside Phosphorylase (PNP), EC 2.4.2, 2.4.2.1
   phosphate + N-Ribosylnicotinamide <-> H+ + Nicotinamide + alpha-D-Ribose 1-phosphate  (cytosol)
   Genes: Lelliottia_amnigena_S20_bc20__testmultiplegenomes.RAST.CDS.5379

5. nicotinamidase (NNAM), EC 3.5.1.19
   H2O + Nicotinamide -> Nicotinate + Ammonium  (cytosol)
   Genes: Lelliottia_amnigena_S20_bc20__testmultiplegenomes.RAST.CDS.7124 or Lelliottia_amnigena_S20_bc20__testmultiplegenomes.RAST.CDS.7123

6. nicotinic acid mononucleotide pyrophosphorylase (NAMNPP), EC 6.3.4.21
   ATP + H2O + Nicotinate + 5-Phospho-alpha-D-ribose 1-diphosphate -> ADP + Nicotinate D-ribonucleotide + phosphate + Diphosphate  (cytosol)
   Genes: Lelliottia_amnigena_S20_bc20__testmultiplegenomes.RAST.CDS.7571 or Lelliottia_amnigena_S20_bc20__testmultiplegenomes.RAST.CDS.7573 or Lelliottia_amnigena_S20_bc20__testmultiplegenomes.RAST.CDS.7572 or Lelliottia_amnigena_S20_bc20__testmultiplegenomes.RAST.CDS.7570

7. Nicotinate-Nucleotide Adenylyltransferase (NNATr), EC 2.7.7.1, 2.7.7.18
   ATP + H+ + Nicotinate D-ribonucleotide -> Deamino-NAD+ + Diphosphate  (cytosol)
   Genes: Lelliottia_amnigena_S20_bc20__testmultiplegenomes.RAST.CDS.8140

8. NAD synthase (nh3) (NADS1), EC 6.3.1.5, 6.3.5.1
   ATP + Deamino-NAD+ + Ammonium -> AMP + H+ + NAD+ + Diphosphate  (cytosol)
   Genes: Lelliottia_amnigena_S20_bc20__testmultiplegenomes.RAST.CDS.7056

9. Nicotinate-nucleotide dimethylbenzimidazole phosphoribosyltransferase (NNDMBRT), EC 2.4.2.21
   5,6-Dimethylbenzimidazole + Nicotinate D-ribonucleotide -> N1-(5-Phospho-alpha-D-ribosyl)-5,6-dimethylbenzimidazole + H+ + Nicotinate  (cytosol)

10. NAPRTase (NAPRT), EC 2.4.2.11
   H+ + Nicotinate + 5-Phospho-alpha-D-ribose 1-diphosphate -> Nicotinate D-ribonucleotide + Diphosphate  (cytosol)
   Genes: Lelliottia_amnigena_S20_bc20__testmultiplegenomes.RAST.CDS.7570 or Lelliottia_amnigena_S20_bc20__testmultiplegenomes.RAST.CDS.7572 or Lelliottia_amnigena_S20_bc20__testmultiplegenomes.RAST.CDS.7571 or Lelliottia_amnigena_S20_bc20__testmultiplegenomes.RAST.CDS.7573

11. Nicotinate D-Ribonucleotide Phosphohydrolase (NT5C), EC 3.1.3.-, 3.1.3.5
   H2O + Nicotinate D-ribonucleotide -> Nicotinate D-ribonucleoside + phosphate  (cytosol)
   Genes: (Lelliottia_amnigena_S20_bc20__testmultiplegenomes.RAST.CDS.2626 or Lelliottia_amnigena_S20_bc20__testmultiplegenomes.RAST.CDS.2627) or (Lelliottia_amnigena_S20_bc20__testmultiplegenomes.RAST.CDS.77 or Lelliottia_amnigena_S20_bc20__testmultiplegenomes.RAST.CDS.79 or Lelliottia_amnigena_S20_bc20__testmultiplegenomes.RAST.CDS.7657 or Lelliottia_amnigena_S20_bc20__testmultiplegenomes.RAST.CDS.7658 or Lelliottia_amnigena_S20_bc20__testmultiplegenomes.RAST.CDS.76 or Lelliottia_amnigena_S20_bc20__testmultiplegenomes.RAST.CDS.78 or Lelliottia_amnigena_S20_bc20__testmultiplegenomes.RAST.CDS.7659) or (Lelliottia_amnigena_S20_bc20__testmultiplegenomes.RAST.CDS.4071 or Lelliottia_amnigena_S20_bc20__testmultiplegenomes.RAST.CDS.916 or Lelliottia_amnigena_S20_bc20__testmultiplegenomes.RAST.CDS.914 or Lelliottia_amnigena_S20_bc20__testmultiplegenomes.RAST.CDS.2626 or Lelliottia_amnigena_S20_bc20__testmultiplegenomes.RAST.CDS.915 or Lelliottia_amnigena_S20_bc20__testmultiplegenomes.RAST.CDS.4070 or Lelliottia_amnigena_S20_bc20__testmultiplegenomes.RAST.CDS.2627)

12. nucleotide phosphatase (NP1_r), EC 2.4.2.1
   H+ + Nicotinate + alpha-D-Ribose 1-phosphate <-> Nicotinate D-ribonucleoside + phosphate  (cytosol)
   Genes: Lelliottia_amnigena_S20_bc20__testmultiplegenomes.RAST.CDS.5379

13. Nicotinamide-D-Ribonucleotide Amidohydrolase (r0527)
   H2O + NMN <-> Ammonium + Nicotinate D-ribonucleotide  (cytosol)
   Genes: Lelliottia_amnigena_S20_bc20__testmultiplegenomes.RAST.CDS.2498 or Lelliottia_amnigena_S20_bc20__testmultiplegenomes.RAST.CDS.2499 or Lelliottia_amnigena_S20_bc20__testmultiplegenomes.RAST.CDS.2408 or Lelliottia_amnigena_S20_bc20__testmultiplegenomes.RAST.CDS.2409

14. NAD Kinase (NADK), EC 2.7.1.23
   ATP + NAD+ -> ADP + H+ + NADP+  (cytosol)
   Genes: Lelliottia_amnigena_S20_bc20__testmultiplegenomes.RAST.CDS.2281 or Lelliottia_amnigena_S20_bc20__testmultiplegenomes.RAST.CDS.2280

15. NAD kinase (dTTP) (NADK2), EC 2.7.1.23
   dTTP + NAD+ -> dTDP + H+ + NADP+  (cytosol)
   Genes: Lelliottia_amnigena_S20_bc20__testmultiplegenomes.RAST.CDS.2281 or Lelliottia_amnigena_S20_bc20__testmultiplegenomes.RAST.CDS.2280

16. NADH peroxidase (NPR)
   Hydrogen peroxide + H+ + NADH -> 2 H2O + NAD+  (cytosol)
   Genes: (Lelliottia_amnigena_S20_bc20__testmultiplegenomes.RAST.CDS.8206 or Lelliottia_amnigena_S20_bc20__testmultiplegenomes.RAST.CDS.8207) or (Lelliottia_amnigena_S20_bc20__testmultiplegenomes.RAST.CDS.8205 or Lelliottia_amnigena_S20_bc20__testmultiplegenomes.RAST.CDS.8204 or Lelliottia_amnigena_S20_bc20__testmultiplegenomes.RAST.CDS.8201 or Lelliottia_amnigena_S20_bc20__testmultiplegenomes.RAST.CDS.8202 or Lelliottia_amnigena_S20_bc20__testmultiplegenomes.RAST.CDS.8203)

17. quinolinate synthase (QULNS), EC 2.5.1.72
   Dihydroxyacetone phosphate + Iminoaspartate -> 2 H2O + phosphate + quinolinate(2-)  (cytosol)
   Genes: Lelliottia_amnigena_S20_bc20__testmultiplegenomes.RAST.CDS.8018 or Lelliottia_amnigena_S20_bc20__testmultiplegenomes.RAST.CDS.8020 or Lelliottia_amnigena_S20_bc20__testmultiplegenomes.RAST.CDS.8019

18. Nicotinate-Nucleotide Diphosphorylase (Carboxylating) (NNDPR), EC 2.4.2.19
   2 H+ + 5-Phospho-alpha-D-ribose 1-diphosphate + quinolinate(2-) -> CO2 + Nicotinate D-ribonucleotide + Diphosphate  (cytosol)
   Genes: Lelliottia_amnigena_S20_bc20__testmultiplegenomes.RAST.CDS.5123 or Lelliottia_amnigena_S20_bc20__testmultiplegenomes.RAST.CDS.5125 or Lelliottia_amnigena_S20_bc20__testmultiplegenomes.RAST.CDS.5126 or Lelliottia_amnigena_S20_bc20__testmultiplegenomes.RAST.CDS.5122 or Lelliottia_amnigena_S20_bc20__testmultiplegenomes.RAST.CDS.5124

19. NAD(P) transhydrogenase (B-specific) (THD1)
   NAD+ + NADPH <-> NADH + NADP+  (cytosol)
   Genes: (Lelliottia_amnigena_S20_bc20__testmultiplegenomes.RAST.CDS.6659 or Lelliottia_amnigena_S20_bc20__testmultiplegenomes.RAST.CDS.6661 or Lelliottia_amnigena_S20_bc20__testmultiplegenomes.RAST.CDS.6665 or Lelliottia_amnigena_S20_bc20__testmultiplegenomes.RAST.CDS.6666 or Lelliottia_amnigena_S20_bc20__testmultiplegenomes.RAST.CDS.6662 or Lelliottia_amnigena_S20_bc20__testmultiplegenomes.RAST.CDS.6663 or Lelliottia_amnigena_S20_bc20__testmultiplegenomes.RAST.CDS.6664) or Lelliottia_amnigena_S20_bc20__testmultiplegenomes.RAST.CDS.4096 or (Lelliottia_amnigena_S20_bc20__testmultiplegenomes.RAST.CDS.6663 or Lelliottia_amnigena_S20_bc20__testmultiplegenomes.RAST.CDS.6662 or Lelliottia_amnigena_S20_bc20__testmultiplegenomes.RAST.CDS.6664 or Lelliottia_amnigena_S20_bc20__testmultiplegenomes.RAST.CDS.6666 or Lelliottia_amnigena_S20_bc20__testmultiplegenomes.RAST.CDS.6665 or Lelliottia_amnigena_S20_bc20__testmultiplegenomes.RAST.CDS.6659 or Lelliottia_amnigena_S20_bc20__testmultiplegenomes.RAST.CDS.6661) or (Lelliottia_amnigena_S20_bc20__testmultiplegenomes.RAST.CDS.6655 or Lelliottia_amnigena_S20_bc20__testmultiplegenomes.RAST.CDS.6653 or Lelliottia_amnigena_S20_bc20__testmultiplegenomes.RAST.CDS.6654 or Lelliottia_amnigena_S20_bc20__testmultiplegenomes.RAST.CDS.6656 or Lelliottia_amnigena_S20_bc20__testmultiplegenomes.RAST.CDS.6658 or Lelliottia_amnigena_S20_bc20__testmultiplegenomes.RAST.CDS.6657)

20. NAD(P) transhydrogenase (THD2), EC 1.6.1.1
   2 H+ [extracellular space] + NADH [cytosol] + NADP+ [cytosol] -> 2 H+ [cytosol] + NAD+ [cytosol] + NADPH [cytosol]
   Genes: (Lelliottia_amnigena_S20_bc20__testmultiplegenomes.RAST.CDS.6666 or Lelliottia_amnigena_S20_bc20__testmultiplegenomes.RAST.CDS.6659 or Lelliottia_amnigena_S20_bc20__testmultiplegenomes.RAST.CDS.6661 or Lelliottia_amnigena_S20_bc20__testmultiplegenomes.RAST.CDS.6665 or Lelliottia_amnigena_S20_bc20__testmultiplegenomes.RAST.CDS.6664 or Lelliottia_amnigena_S20_bc20__testmultiplegenomes.RAST.CDS.6663 or Lelliottia_amnigena_S20_bc20__testmultiplegenomes.RAST.CDS.6662) or (Lelliottia_amnigena_S20_bc20__testmultiplegenomes.RAST.CDS.6657 or Lelliottia_amnigena_S20_bc20__testmultiplegenomes.RAST.CDS.6658 or Lelliottia_amnigena_S20_bc20__testmultiplegenomes.RAST.CDS.6656 or Lelliottia_amnigena_S20_bc20__testmultiplegenomes.RAST.CDS.6653 or Lelliottia_amnigena_S20_bc20__testmultiplegenomes.RAST.CDS.6655 or Lelliottia_amnigena_S20_bc20__testmultiplegenomes.RAST.CDS.6654) or (Lelliottia_amnigena_S20_bc20__testmultiplegenomes.RAST.CDS.6663 or Lelliottia_amnigena_S20_bc20__testmultiplegenomes.RAST.CDS.6662 or Lelliottia_amnigena_S20_bc20__testmultiplegenomes.RAST.CDS.6664 or Lelliottia_amnigena_S20_bc20__testmultiplegenomes.RAST.CDS.6666 or Lelliottia_amnigena_S20_bc20__testmultiplegenomes.RAST.CDS.6661 or Lelliottia_amnigena_S20_bc20__testmultiplegenomes.RAST.CDS.6665 or Lelliottia_amnigena_S20_bc20__testmultiplegenomes.RAST.CDS.6659) or Lelliottia_amnigena_S20_bc20__testmultiplegenomes.RAST.CDS.4096